NAD(+) biosynthesis in Sphingomonas ginsenosidimutans

Class: Cofactor biosynthesis. Proteins placed by automatic annotation (unreviewed entries).

Sub-pathway: iminoaspartate from L-aspartate (oxidase route)
Step 1 of 1: L-aspartate oxidase (EC 1.4.3.16). Genes: COA17_09695 (A0A2A4HYZ9)
  L-aspartate + O2 = iminosuccinate + H2O2 [RHEA:25876]

Sub-pathway: quinolinate from L-kynurenine
Step 2 of 3: kynureninase (EC 3.7.1.3). Genes: kynU (COA17_06575, A0A2A4HZS7)
  3-hydroxy-L-kynurenine + H2O = 3-hydroxyanthranilate + L-alanine + H(+) [RHEA:25143]
  L-kynurenine + H2O = anthranilate + L-alanine + H(+) [RHEA:16813]

Sub-pathway: quinolinate from iminoaspartate
Step 1 of 1: quinolinate synthase (EC 2.5.1.72). Genes: nadA (COA17_03165, A0A2A4I2G6)
  iminosuccinate + dihydroxyacetone phosphate = quinolinate + phosphate + 2 H2O + H(+) [RHEA:25888]

Sub-pathway: nicotinate D-ribonucleotide from quinolinate
Step 1 of 1: nicotinate-nucleotide diphosphorylase (carboxylating) (EC 2.4.2.19). Genes: nadC (COA17_14330, A0A2A4HV37)
  nicotinate beta-D-ribonucleotide + CO2 + diphosphate = quinolinate + 5-phospho-alpha-D-ribose 1-diphosphate + 2 H(+) [RHEA:12733]

Sub-pathway: deamido-NAD(+) from nicotinate D-ribonucleotide
Step 1 of 1: nicotinate-nucleotide adenylyltransferase (EC 2.7.7.18). Genes: nadD (COA17_00930, A0A2A4I1C0)
  nicotinate beta-D-ribonucleotide + ATP + H(+) = deamido-NAD(+) + diphosphate [RHEA:22860]

Sub-pathway: NAD(+) from deamido-NAD(+) (L-Gln route)
Step 1 of 1: NAD(+) synthase (glutamine-hydrolyzing) (EC 6.3.5.1). Genes: nadE (COA17_14595, A0A2A4HWK7)
  deamido-NAD(+) + L-glutamine + ATP + H2O = L-glutamate + AMP + diphosphate + NAD(+) + H(+) [RHEA:24384]
